A KEGG organism pathway
Organism: Companilactobacillus crustorum (Prokaryotes > Bacteria > Bacilli > Companilactobacillus)
Genes are placed on KEGG's reference pathway by orthology. The organism may not use every step.

[Reactions]
  4-Hydroxyphenylacetaldehyde => 4-Hydroxyphenylethanol. 4-Hydroxyphenylethanol + NAD+ <=> 4-Hydroxyphenylacetaldehyde + NADH + H+ (R04304, EC 1.1.1.90). Catalysed by aryl-alcohol dehydrogenase: BI355_1148.
  Succinate semialdehyde => Succinate. Succinate semialdehyde + NAD+ + H2O <=> Succinate + NADH + H+ (R00713, EC 1.2.1.16). Catalysed by succinate-semialdehyde dehydrogenase / glutarate-semialdehyde dehydrogenase: BI355_0081.
  Succinate semialdehyde => Succinate. Succinate semialdehyde + NADP+ + H2O <=> Succinate + NADPH + H+ (R00714, EC 1.2.1.16, 1.2.1.79). Catalysed by succinate-semialdehyde dehydrogenase / glutarate-semialdehyde dehydrogenase: BI355_0081.
  3,4-Dihydroxyphenylethyleneglycol <=> 3,4-Dihydroxymandelaldehyde. 3,4-Dihydroxyphenylethyleneglycol + NAD+ <=> 3,4-Dihydroxymandelaldehyde + NADH + H+ (R04880, EC 1.1.1.1). Catalysed by acetaldehyde dehydrogenase / alcohol dehydrogenase: BI355_0651.

[Compounds on the reference map, across all species]
Pyruvate; Succinate; L-Tyrosine; Fumarate; Phenol; Acetoacetate; Succinate semialdehyde; 3,4-Dihydroxy-L-phenylalanine; Tyramine; Hydroquinone; Homogentisate; L-Noradrenaline; 2,5-Dihydroxybenzoate; 4-Hydroxyphenylacetate; L-Adrenaline; 4-Coumarate; Dopaquinone; 4-Maleylacetoacetate; 3,5-Diiodo-L-tyrosine; 4-Fumarylacetoacetate; 3,4-Dihydroxyphenylacetate; 3-(4-Hydroxyphenyl)pyruvate; Maleic acid; L-Dopachrome; Thyroxine; Rosmarinate; Maleylpyruvate; N-Methyltyramine; Triiodothyronine; 3-Fumarylpyruvate; 3-Iodo-L-tyrosine; 2-Oxohept-3-enedioate; 4-Chlorophenylacetate; Dopamine; 4-Hydroxyphenylacetaldehyde; (R)-3-(4-Hydroxyphenyl)lactate; 3,4-Dihydroxyphenylacetaldehyde; 3-(3,4-Dihydroxyphenyl)pyruvate; 5-Carboxy-2-oxohept-3-enedioate; 5,6-Dihydroxyindole-2-carboxylate; 5-Carboxymethyl-2-hydroxymuconate; 3-Amino-3-(4-hydroxyphenyl)propanoate; 2-Hydroxy-5-carboxymethylmuconate semialdehyde; 4-(L-Alanin-3-yl)-2-hydroxy-cis,cis-muconate 6-semialdehyde; 5-(L-Alanin-3-yl)-2-hydroxy-cis,cis-muconate 6-semialdehyde; 4-Hydroxyphenylacetyl-CoA; 2-Hydroxy-3-(4-hydroxyphenyl)propenoate; 3,4-Dihydroxyphenylethyleneglycol; 3,4-Dihydroxymandelaldehyde; 5,6-Dihydroxyindole; Indole-5,6-quinone; 3,4-Dihydroxymandelate; 3-Methoxy-4-hydroxyphenylacetaldehyde; Homovanillate; 3-Methoxy-4-hydroxyphenylglycolaldehyde; 3-Methoxy-4-hydroxymandelate; Gentisate aldehyde; 3-Methoxytyramine; L-Metanephrine; L-Normetanephrine; 3-Hydroxyphenylacetate; 3-Methoxy-4-hydroxyphenylethyleneglycol; 4-Hydroxyphenylacetylglutamic acid; p-Hydroxyphenylacetylglycine; 2-Hydroxyhepta-2,4-dienedioate; 2-Carboxy-2,3-dihydro-5,6-dihydroxyindole; 4-Hydroxyphenylethanol; Salidroside; Stizolobate; Stizolobinate; Hordenine; 2,4-Dihydroxyhept-2-enedioate; 3,4-Dihydroxyphenylpropanoate; Cysteinyldopa; Phaeomelanin; Eumelanin; 5,6-Indolequinone-2-carboxylic acid; (R)-3-(3,4-Dihydroxyphenyl)lactate; Atromentin

The pathway described above: Tyrosine metabolism - Companilactobacillus crustorum
KEGG pathway lct00350
Class: Metabolism > Amino acid metabolism

[Related pathways]
  Citrate cycle (TCA cycle); Phenylalanine, tyrosine and tryptophan biosynthesis; Pyruvate metabolism; Butanoate metabolism
